Polypeptide chain elongation in Rhodosalinus sediminis

Class: Protein biosynthesis. Proteins placed by automatic annotation (unreviewed entries).

Other members. Genes: efp (DRV84_09825, A0A3D9BS20)
